Phosphatidylglycerol biosynthesis in Mitosporidium daphniae

Class: Phospholipid metabolism. Proteins placed by automatic annotation (unreviewed entries).

Sub-pathway: phosphatidylglycerol from CDP-diacylglycerol
Step 1 of 2: CDP-diacylglycerol--glycerol-3-phosphate 1-phosphatidyltransferase (EC 2.7.8.5). Genes: DI09_273p30 (A0A098VS47), DI09_118p80 (A0A098VV72)
  a CDP-1,2-diacyl-sn-glycerol + sn-glycerol 3-phosphate = a 1,2-diacyl-sn-glycero-3-phospho-(1'-sn-glycero-3'-phosphate) + CMP + H(+) [RHEA:12593]
